# Aminobenzoate degradation - Crocosphaera subtropica
KEGG pathway cyt00627
Organism: Crocosphaera subtropica (Prokaryotes > Bacteria > Cyanobacteriota > Crocosphaera)
Derived from the reference map by orthology, which does not show that the pathway is active here.
Class: Metabolism > Xenobiotics biodegradation and metabolism

Reactions
  Benzoyl phosphate => Benzoate. Benzoyl phosphate + H2O <=> Benzoate + Orthophosphate (R01421, EC 3.6.1.7). Catalysed by acylphosphatase: cce_4160.
  Benzamide => Benzoate. Benzamide + H2O <=> Benzoate + Ammonia (R05590, EC 3.5.1.4). Catalysed by amidase: cce_4076.
